hydrogen to fumarate electron transfer in Minicystis rosea
Subsystem of Minicystis-rosea (paromita98/RECONSTRUCTION-OF-GENOME-SCALE-METABOLIC-MODEL), a genome-scale metabolic model of Minicystis rosea. It holds 6 reactions and 2 genes.

- Fumarate + Menaquinol 8 -> Succinate + Menaquinone 8 in the cytosol. fumarate reductase (EC 1.3.5.1), encoded by NZ_CP016211_1_10595290_10594667 or NZ_CP016211_1_7375714_7374044.
- Succinate + Ubiquinone-8 -> Fumarate + Ubiquinol-8 in the cytosol. fumarate reductase complex (i.e. FRD, involved in anaerobic respiration, repressed in aerobic respiration) (EC 1.3.5.1), encoded by NZ_CP016211_1_10595290_10594667 or NZ_CP016211_1_7375714_7374044.
- Fumarate + 2-Demethylmenaquinol 8 -> Succinate + 2-Demethylmenaquinone 8 in the cytosol. fumarate reductase (EC 1.3.5.1), encoded by NZ_CP016211_1_10595290_10594667 or NZ_CP016211_1_7375714_7374044.
- Succinate + Ubiquinone-6 -> Fumarate + Ubiquinol-6 in the cytosol. Succinic dehydrogenase (EC 1.3.5.1), encoded by NZ_CP016211_1_10595290_10594667 or NZ_CP016211_1_7375714_7374044.
- Fumarate [cytosol] + mql7 [extracellular space] <-> Succinate [cytosol] + Menaquinone 7 [extracellular space]. succinate dehydrogenase (menaquinol 7:0 proton) (EC 1.3.5.1), encoded by NZ_CP016211_1_10595290_10594667 or NZ_CP016211_1_7375714_7374044.
- Fumarate [cytosol] + methymenaquinol 7 [extracellular space] -> Succinate [cytosol] + methylmenaquinone 7 [extracellular space]. succinate dehydrogenase (methylmenaquinol 7: 0proton) (EC 1.3.5.1), encoded by NZ_CP016211_1_10595290_10594667 or NZ_CP016211_1_7375714_7374044.